Glycosaminoglycan degradation - Prunus avium (sweet cherry)
KEGG pathway pavi00531
Organism: Prunus avium (sweet cherry) (Eukaryotes > Plants > Eudicots > Rose family)
The steps and any description are KEGG's general ones. This genome's genes are matched to them by orthology.
Class: Metabolism > Glycan biosynthesis and metabolism

Keratan sulfate degradation (module M00079, partly present)
1) Keratan sulfate => (Gal)2 (GlcNAc)2 (S)3. Reaction R07805. No gene is listed for this step.
2) (Gal)2 (GlcNAc)2 (S)3 => (Gal)2 (GlcNAc)2 (S)2. Reaction R07806. No gene is listed for this step.
3) (Gal)2 (GlcNAc)2 (S)2 => (Gal)1 (GlcNAc)2 (S)2. G01977 + H2O <=> G13073 + D-Galactose (R07807, EC 3.2.1.23). Catalysed by beta-galactosidase: BGAL17 (110759456).
4) (Gal)1 (GlcNAc)2 (S)2 => (Gal)1 (GlcNAc)2 (S)1. Reaction R07808. No gene is listed for this step.
5) (Gal)1 (GlcNAc)2 (S)1 => (Gal)1 (GlcNAc)1 (S)1. G13074 + H2O <=> G01391 + N-Acetyl-D-glucosamine (R07809, EC 3.2.1.52). Catalysed by hexosaminidase: HEXO1 (110756663), 110756681, HEXO2 (110760734).
* Alternative to steps 4-5: (Gal)1 (GlcNAc)2 (S)2 => (Gal)1 (GlcNAc)1 (S)1. G13073 + H2O <=> G01391 + N-Acetyl-D-glucosamine 6-sulfate (R07810, EC 3.2.1.52). Catalysed by hexosaminidase: HEXO1, 110756681, HEXO2.

Further reactions
* Heparan sulfate <=> (GlcA)2 (GlcN)1 (GlcNAc)1 (LIdoA)1 (S)4. Heparan sulfate + H2O <=> Heparan sulfate + G13034 (R07811, EC 3.2.1.166). Catalysed by heparanase: 110751373, GUS3 (110752594), GUS2 (110762334), 110763760.
* (GlcA)2 (GlcNAc)2 (S)2 => (GlcA)2 (GlcNAc)1 (S)2. G13038 + H2O <=> G13039 + N-Acetyl-D-glucosamine (R07816, EC 3.2.1.50). Catalysed by alpha-N-acetylglucosaminidase: CYL1 (110744595), 110766967.
